A KEGG organism pathway
Organism: Vidua macroura (Pin-tailed whydah) (Eukaryotes > Animals > Birds > Passeriformes)
The steps and any description are KEGG's general ones. This genome's genes are matched to them by orthology.
Only part of this genome's gene assignments is listed here.

## Genes
- POLE (128816311): DNA polymerase epsilon subunit 1 [K02324; EC 2.7.7.7]
- POLE2 (128809593): DNA polymerase epsilon subunit 2 [K02325; EC 2.7.7.7]
- POLE3 (128817854): DNA polymerase epsilon subunit 3 [K02326; EC 2.7.7.7]
- POLB (128820087): DNA polymerase beta [K02330; EC 2.7.7.7, 4.2.99.-]
- POLG (128813285): DNA polymerase gamma 1 [K02332; EC 2.7.7.7]
- POLG2 (128816956): DNA polymerase gamma 2 [K02333]
- POLD3 (128803488): DNA polymerase delta subunit 3 [K03504]
- POLE4 (128819483): DNA polymerase epsilon subunit 4 [K03506; EC 2.7.7.7]
- POLL (128810703): DNA polymerase lambda [K03512; EC 2.7.7.7, 4.2.99.-]
- UNG (128816277): uracil-DNA glycosylase [K03648; EC 3.2.2.27]
- MPG (128815158): DNA-3-methyladenine glycosylase [K03652; EC 3.2.2.21]
- FEN1 (128808671): flap endonuclease-1 [K04799; EC 3.1.-.-]
- PCNA (128820128): proliferating cell nuclear antigen [K04802]
- PARG (128810951): poly(ADP-ribose) glycohydrolase [K07759; EC 3.2.1.143]
- NEIL1 (128813250): endonuclease VIII-like 1 [K10567; EC 3.2.2.-, 4.2.99.18]
- NEIL2 (128820833): endonuclease VIII-like 2 [K10568; EC 3.2.2.-, 4.2.99.18]
- NEIL3 (128806836): endonuclease VIII-like 3 [K10569; EC 3.2.2.-, 4.2.99.18]
- RFC1 (128806068): replication factor C subunit 1 [K10754]
- RFC4 (128812200): replication factor C subunit 2/4 [K10755]
- RFC2 (128817212): replication factor C subunit 2/4 [K10755]
- RFC3 (128804276): replication factor C subunit 3/5 [K10756]
- RFC5 (128816432): replication factor C subunit 3/5 [K10756]
- LIG3 (128817075): DNA ligase 3 [K10776; EC 6.5.1.1]
- PARP3 (128814106): protein mono-ADP-ribosyltransferase 3/4 [K10798; EC 2.4.2.-]
- MBD4 (128814093): methyl-CpG-binding domain protein 4 [K10801; EC 3.2.2.-]
- HMGB1 (128822008): high mobility group protein B1 [K10802]
- XRCC1 (128802837): DNA-repair protein XRCC1 [K10803]
- TDP1 (128809245): tyrosyl-DNA phosphodiesterase 1 [K10862; EC 3.1.4.-]
- APTX (128821636): aprataxin [K10863; EC 3.6.1.70, 3.6.1.71, 3.6.1.72]
- ADPRS (128818908): poly(ADP-ribose) glycohydrolase ARH3 [K11687; EC 3.2.1.143]
- TDG (128807236): thymine-DNA glycosylase [K20813; EC 3.2.2.29]
- PARP1 (128805521): poly [ADP-ribose] polymerase 1 [K24070; EC 2.4.2.30]

The pathway described above: Base excision repair - Vidua macroura (Pin-tailed whydah)
KEGG pathway vmc03410
Class: Genetic Information Processing > Replication and repair

Base excision repair (BER) is the predominant DNA damage repair pathway for the processing of small base lesions, derived from oxidation and alkylation damages. BER is normally defined as DNA repair initiated by lesion-specific DNA glycosylases and completed by either of the two sub-pathways: short-patch BER where only one nucleotide is replaced and long-patch BER where 2-13 nucleotides are replaced. Each sub-pathway of BER relies on the formation of protein complexes that assemble at the site of the DNA lesion and facilitate repair in a coordinated fashion. This process of complex formation appears to provide an increase in specificity and efficiency to the BER pathway, thereby facilitating the maintenance of genome integrity by preventing the accumulation of highly toxic repair intermediates.
